S-adenosyl-L-methionine biosynthesis in Kyrpidia spormannii

Class: Amino-acid biosynthesis. Proteins placed by automatic annotation (unreviewed entries).

Sub-pathway: S-adenosyl-L-methionine from L-methionine
Step 1 of 1: methionine adenosyltransferase (EC 2.5.1.6). Genes: metK (CVV65_14805, A0A2K8NCE4)
  L-methionine + ATP + H2O = S-adenosyl-L-methionine + phosphate + diphosphate [RHEA:21080]
